Phosphatidylglycerol biosynthesis in Ampelomyces quisqualis

Class: Phospholipid metabolism. Proteins placed by automatic annotation (unreviewed entries).

Sub-pathway: phosphatidylglycerol from CDP-diacylglycerol
Step 1 of 2: CDP-diacylglycerol--glycerol-3-phosphate 1-phosphatidyltransferase (EC 2.7.8.5). Genes: BDU57DRAFT_588316 (A0A6A5QJ75)
  a CDP-1,2-diacyl-sn-glycerol + sn-glycerol 3-phosphate = a 1,2-diacyl-sn-glycero-3-phospho-(1'-sn-glycero-3'-phosphate) + CMP + H(+) [RHEA:12593]
